# BnaA05g04450D targets

Organism: Brassica napus
Source: PlantRegMap
Method: promoter motif matches that lie in conserved elements or pass the FunTFBS conservation filter

Targets with a functional binding site (FunTFBS) (263):
BnaA01g01570D, BnaA01g03390D, BNAA01G06130D, BnaA01g08900D, BnaA01g09740D, BnaA01g15550D, BnaA01g21660D, BnaA01g27360D, BnaA01g33120D, BnaA02g00190D, BnaA02g07010D, BnaA02g11280D, BnaA02g18750D, BnaA02g20620D, BnaA02g26600D, BnaA02g29460D, BnaA02g33230D, BnaA02g34210D, BnaA02g36900D, BnaA03g03630D, BnaA03g05580D, BnaA03g05800D, BnaA03g11090D, BnaA03g16430D, BnaA03g17750D,
BnaA03g23950D, BnaA03g26150D, BnaA03g26990D, BnaA03g31370D, BnaA03g32790D, BnaA03g34420D, BnaA03g38000D, BnaA03g45450D, BnaA03g48080D, BnaA03g52020D, BnaA03g55200D, BnaA03g55350D, BnaA03g55480D, BnaA04g01530D, BnaA04g07300D, BnaA04g11140D, BnaA04g13590D, BnaA04g14860D, BnaA04g24420D, BnaA04g26000D, BnaA05g01320D, BnaA05g02610D, BnaA05g02750D, BnaA05g04880D, BnaA05g09540D,
BnaA05g15260D, BnaA05g19810D, BnaA05g22400D, BNAA05G35200D, BNAA06G01870D, BnaA06g02160D, BNAA06G02220D, BnaA06g04680D, BnaA06g06760D, BnaA06g08090D, BnaA06g13310D, BnaA06g14150D, BnaA06g15340D, BnaA06g32520D, BnaA06g32530D, BnaA06g33950D, BnaA06g33960D, BnaA07g00230D, BnaA07g00260D, BnaA07g01720D, BnaA07g04630D, BnaA07g13760D, BnaA07g22280D, BnaA07g33890D, BnaA07g34610D,
BNAA08G01890D, BnaA08g12740D, BnaA08g13710D, BNAA08G24300D, BnaA08g24710D, BnaA09g00840D, BnaA09g01930D, BnaA09g07560D, BnaA09g08850D, BnaA09g09810D, BnaA09g10260D, BnaA09g22370D, BNAA09G26810D, BnaA09g26820D, BnaA09g29080D, BnaA09g31850D, BnaA09g38850D, BnaA09g38860D, BnaA09g39950D, BnaA09g42270D, BnaA09g42810D, BnaA09g45150D, BnaA09g49300D, BnaA10g00540D, BnaA10g00550D,
BNAA10G00930D, BnaA10g02840D, BnaA10g16060D, BnaA10g20710D, BnaA10g22340D, BnaA10g24060D, BnaA10g24080D, BnaA10g24260D, BnaA10g24870D, BnaA10g24880D, BnaA10g30350D, BnaA10g30360D, BnaAnng00950D, BnaAnng01240D, BnaAnng01820D, BnaAnng03830D, BnaAnng04490D, BnaAnng05730D, BnaAnng13840D, BnaAnng22770D, BNAANNG29080D, BnaC01g06090D, BNAC01G06150D, BnaC01g06210D, BnaC01g07380D,
BnaC01g11450D, BnaC01g13580D, BnaC01g20360D, BnaC01g33690D, BnaC01g34820D, BnaC01g39810D, BnaC02g00690D, BnaC02g01870D, BnaC02g02720D, BnaC02g04080D, BnaC02g04620D, BnaC02g08110D, BnaC02g34840D, BnaC02g43840D, BnaC02g46170D, BnaC03g02690D, BnaC03g05120D, BnaC03g06270D, BnaC03g13860D, BnaC03g16460D, BnaC03g19750D, BnaC03g19810D, BnaC03g21710D, BnaC03g30890D, BnaC03g31860D,
BnaC03g31870D, BnaC03g31950D, BnaC03g37890D, BNAC03G38210D, BnaC03g39100D, BNAC03G39860D, BnaC03g74840D, BnaC04g04220D, BnaC04g05930D, BnaC04g06270D, BnaC04g10920D, BnaC04g16000D, BnaC04g25920D, BnaC04g27320D, BnaC04g27740D, BnaC04g29540D, BnaC04g37710D, BnaC04g39280D, BnaC04g45990D, BNAC04G48220D, BnaC04g50070D, BnaC04g52130D, BnaC04g52430D, BnaC04g53390D, BnaC05g00620D,
BnaC05g01110D, BnaC05g04960D, BnaC05g04970D, BnaC05g07650D, BnaC05g08690D, BnaC05g09350D, BnaC05g15510D, BNAC05G16600D, BnaC05g16980D, BNAC05G20180D, BNAC05G20190D, BnaC05g23250D, BnaC05g30440D, BNAC05G30800D, BnaC05g31800D, BnaC05g35670D, BnaC05g36990D, BnaC05g38200D, BnaC05g48940D, BNAC06G05460D, BnaC06g07790D, BnaC06g08700D, BNAC06G08880D, BnaC06g17290D, BnaC06g23090D,
BnaC06g28770D, BnaC06g31170D, BnaC06g32860D, BnaC06g38520D, BnaC06g41290D, BnaC07g04140D, BnaC07g08220D, BnaC07g09920D, BnaC07g13890D, BnaC07g14300D, BnaC07g18550D, BnaC07g21980D, BnaC07g37370D, BNAC07G43060D, BnaC07g43790D, BnaC07g49060D, BnaC07g49070D, BnaC07g50830D, BnaC08g02460D, BnaC08g08810D, BnaC08g09590D, BnaC08g17040D, BnaC08g19630D, BnaC08g25450D, BnaC08g32310D,
BnaC08g34730D, BNAC08G35320D, BnaC08g38110D, BnaC08g40460D, BnaC08g42310D, BnaC08g48630D, BnaC09g07480D, BnaC09g10420D, BnaC09g12890D, BnaC09g37730D, BnaC09g38020D, BnaC09g44730D, BnaC09g46850D, BNAC09G47710D, BnaC09g48690D, BnaC09g48880D, BnaC09g49170D, BnaC09g49800D, BnaC09g49810D, BnaC09g54210D, BnaCnng01600D, BnaCnng11270D, BnaCnng13700D, BnaCnng15830D, BnaCnng22570D,
BnaCnng33430D, BnaCnng34680D, BnaCnng39660D, BnaCnng42580D, BnaCnng50300D, BnaCnng54440D, BnaCnng66640D, BnaCnng67410D, BnaCnng67420D, BnaCnng68250D, BnaCnng76720D, BnaUnng01300D, BnaUnng03450D
